A KEGG organism pathway
Organism: Microvirga terrae (Prokaryotes > Bacteria > Alphaproteobacteria > Microvirga)
The steps and any description are KEGG's general ones. This genome's genes are matched to them by orthology.
Only part of this genome's gene assignments is listed here.

## Reaction sequence 1
(1) D-Fructose 6-phosphate => D-Glucosamine 6-phosphate. L-Glutamine + D-Fructose 6-phosphate <=> L-Glutamate + D-Glucosamine 6-phosphate (R00768, EC 2.6.1.16). Catalysed by glutamine---fructose-6-phosphate transaminase (isomerizing): HPT29_003370, glmS (HPT29_013920).
(2) D-Glucosamine 6-phosphate <=> alpha-D-Glucosamine 1-phosphate. alpha-D-Glucosamine 1-phosphate <=> D-Glucosamine 6-phosphate (R02060, EC 5.4.2.10). Catalysed by phosphoglucosamine mutase: glmM (HPT29_021665).
(3) alpha-D-Glucosamine 1-phosphate => N-Acetyl-alpha-D-glucosamine 1-phosphate. Acetyl-CoA + alpha-D-Glucosamine 1-phosphate <=> CoA + N-Acetyl-alpha-D-glucosamine 1-phosphate (R05332, EC 2.3.1.157). Catalysed by bifunctional UDP-N-acetylglucosamine pyrophosphorylase / glucosamine-1-phosphate N-acetyltransferase: glmU (HPT29_013925).
(4) N-Acetyl-alpha-D-glucosamine 1-phosphate => UDP-N-acetyl-alpha-D-glucosamine. UTP + N-Acetyl-alpha-D-glucosamine 1-phosphate <=> Diphosphate + UDP-N-acetyl-alpha-D-glucosamine (R00416, EC 2.7.7.23). Catalysed by bifunctional UDP-N-acetylglucosamine pyrophosphorylase / glucosamine-1-phosphate N-acetyltransferase: glmU.
(5) UDP-N-acetyl-alpha-D-glucosamine => UDP-N-acetyl-3-(1-carboxyvinyl)-D-glucosamine. Phosphoenolpyruvate + UDP-N-acetyl-alpha-D-glucosamine <=> UDP-N-acetyl-3-(1-carboxyvinyl)-D-glucosamine + Orthophosphate (R00660, EC 2.5.1.7). Catalysed by UDP-N-acetylglucosamine 1-carboxyvinyltransferase: murA (HPT29_020695).
(6) UDP-N-acetyl-3-(1-carboxyvinyl)-D-glucosamine => UDP-N-acetylmuramate. UDP-N-acetylmuramate + NAD+ <=> UDP-N-acetyl-3-(1-carboxyvinyl)-D-glucosamine + NADH + H+ (R03191, EC 1.3.1.98). Catalysed by UDP-N-acetylmuramate dehydrogenase: murB (HPT29_007430). Alternatively: UDP-N-acetylmuramate + NADP+ <=> UDP-N-acetyl-3-(1-carboxyvinyl)-D-glucosamine + NADPH + H+ (R03192, EC 1.3.1.98). Catalysed by UDP-N-acetylmuramate dehydrogenase: murB.

## Reaction sequence 2
(1) alpha-D-Glucose => alpha-D-Glucose 6-phosphate. ATP + alpha-D-Glucose <=> ADP + alpha-D-Glucose 6-phosphate (R01786, EC 2.7.1.2). Catalysed by glucokinase: HPT29_003300.
(2) alpha-D-Glucose 6-phosphate <=> D-Glucose 1-phosphate. D-Glucose 1-phosphate <=> alpha-D-Glucose 6-phosphate (R00959, EC 5.4.2.2). Catalysed by phosphoglucomutase: HPT29_023605.
(3) D-Glucose 1-phosphate <=> UDP-glucose. UTP + D-Glucose 1-phosphate <=> Diphosphate + UDP-glucose (R00289, EC 2.7.7.9). Catalysed by UTP--glucose-1-phosphate uridylyltransferase: HPT29_018000, HPT29_022090.

## Reaction sequence 3
(1) UDP-glucose => UDP-glucuronate. UDP-glucose + H2O + 2 NAD+ <=> UDP-glucuronate + 2 NADH + 2 H+ (R00286, EC 1.1.1.22). Catalysed by UDPglucose 6-dehydrogenase: HPT29_017580, HPT29_018030.
(2) UDP-glucuronate => UDP-D-xylose. UDP-glucuronate <=> UDP-D-xylose + CO2 (R01384, EC 4.1.1.35). Catalysed by UDP-glucuronate decarboxylase: HPT29_003615, HPT29_018330.
(3) UDP-D-xylose <=> UDP-L-arabinose. UDP-L-arabinose <=> UDP-D-xylose (R01473, EC 5.1.3.5). Catalysed by UDP-arabinose 4-epimerase: galE (HPT29_018325).

## Reaction sequence 4
(1) D-Fructose 6-phosphate <=> D-Mannose 6-phosphate. D-Mannose 6-phosphate <=> D-Fructose 6-phosphate (R00772, EC 5.3.1.8). Catalysed by mannose-1-phosphate guanylyltransferase / mannose-6-phosphate isomerase: HPT29_006165.
(2) D-Mannose 6-phosphate <=> D-Mannose 1-phosphate (R01818, EC 5.4.2.8). Catalysed by phosphomannomutase: HPT29_017890.
(3) D-Mannose 1-phosphate <=> GDP-mannose. GTP + D-Mannose 1-phosphate <=> Diphosphate + GDP-mannose (R00885, EC 2.7.7.13). Catalysed by mannose-1-phosphate guanylyltransferase: HPT29_013770; mannose-1-phosphate guanylyltransferase / mannose-6-phosphate isomerase: HPT29_006165.

## Reaction sequence 5
(1) UDP-glucose <=> UDP-alpha-D-galactose (R00291, EC 5.1.3.2). Catalysed by UDP-glucose 4-epimerase: galE (HPT29_004425), galE (HPT29_016540).
(2) UDP-alpha-D-galactose <=> UDP-alpha-D-galactofuranose (R00505, EC 5.4.99.9). Catalysed by UDP-galactopyranose mutase: glf (HPT29_002725).

## Reaction sequence 6 (genes listed for only part of it)
(1) 1,6-Anhydro-N-acetyl-beta-muramate => N-Acetylmuramic acid 6-phosphate. ATP + 1,6-Anhydro-N-acetyl-beta-muramate + H2O <=> ADP + N-Acetylmuramic acid 6-phosphate (R12755, EC 2.7.1.170). Catalysed by anhydro-N-acetylmuramic acid kinase: HPT29_003335.
(2) N-Acetylmuramic acid 6-phosphate => N-Acetylmuramate. Reaction R11785.
(3) N-Acetylmuramate => N-Acetylmuramic acid alpha-1-phosphate. N-Acetylmuramate + ATP <=> N-Acetylmuramic acid alpha-1-phosphate + ADP (R11024, EC 2.7.1.221). Catalysed by N-acetylmuramate 1-kinase: tsaE (HPT29_024555).
(4) N-Acetylmuramic acid alpha-1-phosphate => UDP-N-acetylmuramate. N-Acetylmuramic acid alpha-1-phosphate + UTP <=> UDP-N-acetylmuramate + Diphosphate (R11025, EC 2.7.7.99). Catalysed by N-acetyl-alpha-D-muramate 1-phosphate uridylyltransferase: HPT29_024560.

## Further reactions
- UDP-glucuronate <=> UDP-D-galacturonate (R01385, EC 5.1.3.6). Catalysed by UDP-glucuronate 4-epimerase: HPT29_000545.
- N-Acetyl-D-mannosamine 6-phosphate <=> N-Acetyl-D-glucosamine 6-phosphate. N-Acetyl-D-glucosamine 6-phosphate <=> N-Acetyl-D-mannosamine 6-phosphate (R02087, EC 5.1.3.9). Catalysed by N-acylglucosamine-6-phosphate 2-epimerase: HPT29_007240.
- N-Acetyl-D-glucosamine 6-phosphate => D-Glucosamine 6-phosphate. N-Acetyl-D-glucosamine 6-phosphate + H2O <=> D-Glucosamine 6-phosphate + Acetate (R02059, EC 3.5.1.25). Catalysed by N-acetylglucosamine-6-phosphate deacetylase: nagA (HPT29_003365).
- N-Acetyl-D-glucosamine => N-Acetyl-alpha-D-glucosamine 1-phosphate. N-Acetyl-D-glucosamine + ATP <=> N-Acetyl-alpha-D-glucosamine 1-phosphate + ADP (R08968, EC 2.7.1.162, 2.7.1.-). Catalysed by N-acetylmuramate 1-kinase: tsaE.
- D-Glucosamine => D-Glucosamine 6-phosphate. ATP + D-Glucosamine <=> ADP + D-Glucosamine 6-phosphate (R01961, EC 2.7.1.8). Catalysed by glucosamine kinase: HPT29_003380.
- Chitobiose => N-Acetyl-D-glucosamine. Chitobiose + H2O <=> 2 N-Acetyl-D-glucosamine (R00022, EC 3.2.1.52). Catalysed by beta-N-acetylhexosaminidase: HPT29_011275, nagZ (HPT29_015225).
- N-Acetylmuramic acid 6-phosphate <=> N-Acetyl-D-glucosamine 6-phosphate. (R)-Lactate + N-Acetyl-D-glucosamine 6-phosphate <=> N-Acetylmuramic acid 6-phosphate + H2O (R08555, EC 4.2.1.126). Catalysed by N-acetylmuramic acid 6-phosphate etherase: HPT29_003325.
- alpha-D-Glucose 6-phosphate <=> beta-D-Fructose 6-phosphate (R02740, EC 5.3.1.9). Catalysed by glucose-6-phosphate isomerase: HPT29_019970.
- alpha-D-Glucose 6-phosphate <=> D-Fructose 6-phosphate (R13199, EC 5.3.1.9). Catalysed by glucose-6-phosphate isomerase: HPT29_019970.
- D-Glucose 1-phosphate <=> ADP-glucose. ATP + D-Glucose 1-phosphate <=> Diphosphate + ADP-glucose (R00948, EC 2.7.7.27). Catalysed by glucose-1-phosphate adenylyltransferase: glgC (HPT29_008130).
- D-Glucose 1-phosphate => dTDP-glucose. dTTP + D-Glucose 1-phosphate <=> Diphosphate + dTDP-glucose (R02328, EC 2.7.7.24). Catalysed by glucose-1-phosphate thymidylyltransferase: HPT29_003565, rfbA (HPT29_017850).
- UDP-L-arabinose <=> UDP-L-arabinofuranose (R09009, EC 5.4.99.9). Catalysed by UDP-galactopyranose mutase: glf.
- Arabinan => L-Arabinose. Arabinan + H2O <=> Arabinan + L-Arabinose (R01762, EC 3.2.1.55). Catalysed by alpha-L-arabinofuranosidase: HPT29_011175.
- D-Mannose => D-Mannose 6-phosphate. Protein N(pi)-phospho-L-histidine + D-Mannose <=> Protein histidine + D-Mannose 6-phosphate (R02630, EC 2.7.1.191). Catalysed by mannose PTS system EIIA component: HPT29_024535.
- GDP-mannose => GDP-D-mannuronate. GDP-mannose + H2O + 2 NAD+ <=> GDP-D-mannuronate + 2 NADH + 2 H+ (R00880, EC 1.1.1.132). Catalysed by GDP-mannose 6-dehydrogenase: HPT29_006150.
- D-Fructose => D-Fructose 6-phosphate. ATP + D-Fructose <=> ADP + D-Fructose 6-phosphate (R00760, EC 2.7.1.4). Catalysed by fructokinase: HPT29_011885.

This pathway is Amino sugar and nucleotide sugar metabolism - Microvirga terrae.
KEGG pathway mtez00520
Class: Metabolism > Glycan biosynthesis and metabolism

## Modules complete in this genome
- UDP-Glc biosynthesis, Glc => UDP-Glc (M00549)
- UDP-GlcNAc biosynthesis, prokaryotes, Fru-6P => UDP-GlcNAc (M00909)
- UDP-MurNAc biosynthesis, Fru-6P => UDP-MurNAc (M00995)
- UDP-Xyl/L-Ara biosynthesis, UDP-Glc => UDP-Xyl => UDP-L-Ala (M00997)
- UDP-GlcA/GalA biosynthesis, UDP-Glc => UDP-GlcA => UDP-GalA (M00999)
- UDP-Galf biosynthesis, UDP-Glc => UDP-Galf (M01004)
- GDP-Man biosynthesis, Fru-6P => GDP-Man (M01000)
